A KEGG organism pathway
Organism: Oncorhynchus tshawytscha (Chinook salmon) (Eukaryotes > Animals > Fishes > other Teleostei)
Projected from a reference pathway through KEGG orthologs, so not all of it need apply to this organism.

Reaction sequence 1:
(1) UDP-glucose <=> UDP-glucuronate. UDP-glucose + H2O + 2 NAD+ <=> UDP-glucuronate + 2 NADH + 2 H+ (R00286, EC 1.1.1.22). Catalysed by UDPglucose 6-dehydrogenase: 112228926, 112231195, 121843253.
(2) UDP-glucuronate <=> beta-D-Glucuronoside. UDP-glucuronate + ROH <=> UDP + beta-D-Glucuronoside (R01383, EC 2.4.1.17). Catalysed by glucuronosyltransferase: 112214771, 112219052, 112221769, 112222043, 112223797, 112225202, 112225335, 112227295, 112227989, 112228224, ugt5g2 (112230580), 112232779, 112232780, 112235740, 112235741, 112235760, 112257311, 112257733, ugt5g1 (112259908), 112263649, 112263651, 112264051, 121838783.
(3) beta-D-Glucuronoside => D-Glucuronate. H2O + beta-D-Glucuronoside <=> D-Glucuronate + Alcohol (R01478, EC 3.2.1.31). Catalysed by beta-glucuronidase: 112228241, 112258347; klotho: kl (112239161).
(4) D-Glucuronate <=> L-Gulonate. L-Gulonate + NADP+ <=> D-Glucuronate + NADPH + H+ (R01481, EC 1.1.1.2). Catalysed by alcohol dehydrogenase (NADP+): akr1a1b (112250333), 112251352, akr1a1a (112262809).
(5) L-Gulonate <=> 3-Dehydro-L-gulonate. L-Gulonate + NAD+ <=> 3-Dehydro-L-gulonate + NADH + H+ (R02640, EC 1.1.1.45). Catalysed by L-gulonate 3-dehydrogenase: cryl1 (112240524).
(6) 3-Dehydro-L-gulonate <=> L-Xylulose. 3-Dehydro-L-gulonate <=> L-Xylulose + CO2 (R01905, EC 4.1.1.34). Catalysed by dehydro-L-gulonate decarboxylase: bkgd (112257853).
(7) L-Xylulose <=> Xylitol. Xylitol + NADP+ <=> L-Xylulose + NADPH + H+ (R01904, EC 1.1.1.10). Catalysed by L-xylulose reductase: dcxr (112224489).
(8) Xylitol <=> D-Xylulose. Xylitol + NAD+ <=> D-Xylulose + NADH + H+ (R01896, EC 1.1.1.14). Catalysed by L-iditol 2-dehydrogenase: 112235722, sord (112249134).
(9) D-Xylulose <=> D-Xylulose 5-phosphate. ATP + D-Xylulose <=> ADP + D-Xylulose 5-phosphate (R01639, EC 2.7.1.17). Catalysed by xylulokinase: xylb (112227772).

Further reactions:
* D-Glucose 1-phosphate => UDP-glucose. UTP + D-Glucose 1-phosphate <=> Diphosphate + UDP-glucose (R00289, EC 2.7.7.9). Catalysed by UTP--glucose-1-phosphate uridylyltransferase: 112230373, 112240480, 112265281.
* D-Glucuronate <=> D-Glucuronate 1-phosphate. ATP + D-Glucuronate <=> ADP + D-Glucuronate 1-phosphate (R01476, EC 2.7.1.43). Catalysed by glucuronokinase: gkup (112266920).
* Xylitol <=> D-Xylose. Xylitol + NADP+ <=> D-Xylose + NADPH + H+ (R01431, EC 1.1.1.21). Catalysed by aldehyde reductase: 112214368, 112217159.
* D-Xylose => D-Xylonolactone. D-Xylose + NADP+ <=> D-Xylonolactone + NADPH + H+ (R01430, EC 1.1.1.179). Catalysed by dihydrodiol dehydrogenase / D-xylose 1-dehydrogenase (NADP): 112235746, 112235761, 112238788, 112264191.
* D-Xylose <=> D-Xylulose (R01432, EC 5.3.1.5). Catalysed by xylose isomerase: 112222524.
* D-Ribulose 5-phosphate <=> D-Xylulose 5-phosphate (R01529, EC 5.1.3.1). Catalysed by ribulose-phosphate 3-epimerase: 112225450, rpe (112240887).
* D-Ribulose <=> D-Ribulose 5-phosphate. ATP + D-Ribulose <=> ADP + D-Ribulose 5-phosphate (R01526, EC 2.7.1.47). Catalysed by D-ribulokinase: fggy (112260686).
* L-Arabitol <=> L-Arabinose. L-Arabitol + NAD+ <=> L-Arabinose + NADH + H+ (R01758, EC 1.1.1.21). Catalysed by aldehyde reductase: 112214368, 112217159.
* L-Arabitol <=> L-Arabinose. L-Arabitol + NADP+ <=> L-Arabinose + NADPH + H+ (R01759, EC 1.1.1.21). Catalysed by aldehyde reductase: 112214368, 112217159.
* D-Ribitol 5-phosphate <=> CDP-ribitol. CTP + D-Ribitol 5-phosphate <=> Diphosphate + CDP-ribitol (R02921, EC 2.7.7.40). Catalysed by D-ribitol-5-phosphate cytidylyltransferase: crppa (112230104).

This pathway is Pentose and glucuronate interconversions - Oncorhynchus tshawytscha (Chinook salmon).
KEGG pathway otw00040
Class: Metabolism > Carbohydrate metabolism

Modules complete in this genome:
* Glucuronate pathway (uronate pathway) (M00014)
